Photosynthesis > photophosphorylation > photosystem II > repair and reassembly cycle
Asparagus officinalis, MapMan bin assignment (PLAZA 5.0)

Identifier: 1.1.1.4
Parent bin: Photosynthesis > photophosphorylation > photosystem II
Child terms with annotated genes: Photosynthesis > photophosphorylation > photosystem II > repair and reassembly cycle > protease (FtsH1/5) (1); Photosynthesis > photophosphorylation > photosystem II > repair and reassembly cycle > protease (FtsH2/8) (2); Photosynthesis > photophosphorylation > photosystem II > repair and reassembly cycle > stabilizing factor (ELIP) (1); Photosynthesis > photophosphorylation > photosystem II > repair and reassembly cycle > repair factor (PPL1) (1); Photosynthesis > photophosphorylation > photosystem II > repair and reassembly cycle > photoprotective factor (MPH1) (9); Photosynthesis > photophosphorylation > photosystem II > repair and reassembly cycle > assembly factor (HHL1) (1); Photosynthesis > photophosphorylation > photosystem II > repair and reassembly cycle > assembly factor (MET1) (1); Photosynthesis > photophosphorylation > photosystem II > repair and reassembly cycle > assembly factor (CYP38) (1); Photosynthesis > photophosphorylation > photosystem II > repair and reassembly cycle > assembly factor (LQY1) (1)

Photosynthesis > photophosphorylation > photosystem II > repair and reassembly cycle > protease (FtsH1/5) (1):
- evm.TU.AsparagusV1_07.2250.V1.1

Photosynthesis > photophosphorylation > photosystem II > repair and reassembly cycle > protease (FtsH2/8) (2):
- evm.TU.AsparagusV1_08.207.V1.1
- evm.TU.AsparagusV1_03.29.V1.1

Photosynthesis > photophosphorylation > photosystem II > repair and reassembly cycle > stabilizing factor (ELIP) (1):
- evm.TU.AsparagusV1_03.547.V1.1

Photosynthesis > photophosphorylation > photosystem II > repair and reassembly cycle > repair factor (PPL1) (1):
- evm.TU.AsparagusV1_07.529.V1.1

Photosynthesis > photophosphorylation > photosystem II > repair and reassembly cycle > photoprotective factor (MPH1) (9):
- evm.TU.AsparagusV1_01.1916.V1.1
- evm.TU.AsparagusV1_04.1571.V1.1
- evm.TU.AsparagusV1_02.614.V1.1
- evm.TU.AsparagusV1_04.1751.V1.1
- evm.TU.AsparagusV1_09.301.V1.1
- evm.TU.AsparagusV1_01.1834.V1.1
- evm.TU.AsparagusV1_01.1915.V1.1
- evm.TU.AsparagusV1_Unassigned.649.V1.1
- evm.TU.AsparagusV1_04.1760.V1.1

Photosynthesis > photophosphorylation > photosystem II > repair and reassembly cycle > assembly factor (HHL1) (1):
- evm.TU.AsparagusV1_Unassigned.1015.V1.1

Photosynthesis > photophosphorylation > photosystem II > repair and reassembly cycle > assembly factor (MET1) (1):
evm.TU.AsparagusV1_03.501.V1.1

Photosynthesis > photophosphorylation > photosystem II > repair and reassembly cycle > assembly factor (CYP38) (1):
evm.TU.AsparagusV1_01.2810.V1.1

Photosynthesis > photophosphorylation > photosystem II > repair and reassembly cycle > assembly factor (LQY1) (1):
evm.TU.AsparagusV1_04.3125.V1.1
